Organism: Spirosoma agri. Proteins placed by automatic annotation (unreviewed entries).

Sub-pathway: L-serine from 3-phospho-D-glycerate
Step 1 of 3: phosphoglycerate dehydrogenase (EC 1.1.1.95); 2-oxoglutarate reductase (EC 1.1.1.399). Genes: serA (GK091_07425, A0A6M0IFQ7)
  (2R)-3-phosphoglycerate + NAD(+) = 3-phosphooxypyruvate + NADH + H(+) [RHEA:12641]
  (R)-2-hydroxyglutarate + NAD(+) = 2-oxoglutarate + NADH + H(+) [RHEA:49612]
Step 2 of 3: phosphoserine transaminase (EC 2.6.1.52). Genes: GK091_07420 (A0A6M0IEJ5)
  O-phospho-L-serine + 2-oxoglutarate = 3-phosphooxypyruvate + L-glutamate [RHEA:14329]
  4-(phosphooxy)-L-threonine + 2-oxoglutarate = (R)-3-hydroxy-2-oxo-4-phosphooxybutanoate + L-glutamate [RHEA:16573]

Pathway: L-serine biosynthesis (amino-acid biosynthesis) in Spirosoma agri.
